Organism: Strix occidentalis caurina. Proteins placed by automatic annotation (unreviewed entries).

Member: non-specific serine/threonine protein kinase (EC 2.7.11.1). Genes: ENSSOCG00000001035.1 (A0A8D0EIR7)
  L-seryl-[protein] + ATP = O-phospho-L-seryl-[protein] + ADP + H(+) [RHEA:17989]
  L-threonyl-[protein] + ATP = O-phospho-L-threonyl-[protein] + ADP + H(+) [RHEA:46608]
Member: small monomeric GTPase (EC 3.6.5.2). Genes: ENSSOCG00000003453.1 (A0A8D0ER58), ENSSOCG00000004518.1 (A0A8D0ESG9)
  GTP + H2O = GDP + phosphate + H(+) [RHEA:19669]
Other members. Genes: ENSSOCG00000000146.1 (A0A8D0EEQ7), ENSSOCG00000000511.1 (A0A8D0EFR8), ENSSOCG00000000594.1 (A0A8D0EG70), ENSSOCG00000000713.1 (A0A8D0EGB8), ENSSOCG00000000084.1 (A0A8D0EGC7), ENSSOCG00000000791.1 (A0A8D0EGT0), ENSSOCG00000001169.1 (A0A8D0EHI8), ENSSOCG00000000935.1 (A0A8D0EHL0), ENSSOCG00000000548.1 (A0A8D0EIE9), ENSSOCG00000000774.1 (A0A8D0EJ00), ENSSOCG00000001524.1 (A0A8D0EKQ7), ENSSOCG00000001398.1 (A0A8D0EL35), ENSSOCG00000001802.1 (A0A8D0EL61), ENSSOCG00000001145.1 (A0A8D0EL76), ENSSOCG00000002420.1 (A0A8D0ELG3), ENSSOCG00000002485.1 (A0A8D0ELK5), ENSSOCG00000002097.1 (A0A8D0EM59), ENSSOCG00000001863.1 (A0A8D0EM91), ENSSOCG00000002788.1 (A0A8D0EMU5), ENSSOCG00000002258.1 (A0A8D0EN32), ENSSOCG00000002941.1 (A0A8D0ENA8), ENSSOCG00000002332.1 (A0A8D0ENC6), ENSSOCG00000002147.1 (A0A8D0ENC7), ENSSOCG00000001635.1 (A0A8D0EPE4), ENSSOCG00000002838.1 (A0A8D0EQ13), ENSSOCG00000003301.1 (A0A8D0ERN5), ENSSOCG00000004297.1 (A0A8D0ERS3), ENSSOCG00000003529.1 (A0A8D0ERU8), ENSSOCG00000003894.1 (A0A8D0ES54), ENSSOCG00000003360.1 (A0A8D0ES57), ENSSOCG00000004205.1 (A0A8D0EU71), ENSSOCG00000004484.1 (A0A8D0EVU8), ENSSOCG00000006368.1 (A0A8D0EXY6), ENSSOCG00000005794.1 (A0A8D0EYA1), ENSSOCG00000005587.1 (A0A8D0EYN6), ENSSOCG00000005780.1 (A0A8D0EYP0), ENSSOCG00000006295.1 (A0A8D0EYR3), ENSSOCG00000006850.1 (A0A8D0EZC5), ENSSOCG00000005944.1 (A0A8D0F009), ENSSOCG00000005711.1 (A0A8D0F095), ENSSOCG00000007090.1 (A0A8D0F0F0), ENSSOCG00000006625.1 (A0A8D0F1B6), ENSSOCG00000006763.1 (A0A8D0F1D7), ENSSOCG00000006547.1 (A0A8D0F1X7), ENSSOCG00000006655.1 (A0A8D0F278), ENSSOCG00000006380.1 (A0A8D0F2F6), ENSSOCG00000006560.1 (A0A8D0F2J1), ENSSOCG00000008012.1 (A0A8D0F2S8), ENSSOCG00000007366.1 (A0A8D0F3J5), ENSSOCG00000007212.1 (A0A8D0F415), ENSSOCG00000005966.1 (A0A8D0F4D6), ENSSOCG00000007065.1 (A0A8D0F4H2), ENSSOCG00000007763.1 (A0A8D0F4H9), ENSSOCG00000008649.1 (A0A8D0F4N2), ENSSOCG00000008738.1 (A0A8D0F5C1), ENSSOCG00000008118.1 (A0A8D0F5F2), ENSSOCG00000008195.1 (A0A8D0F5T8), ENSSOCG00000007426.1 (A0A8D0F6C0), ENSSOCG00000009462.1 (A0A8D0F6X2), ENSSOCG00000009497.1 (A0A8D0F7T8), ENSSOCG00000010118.1 (A0A8D0F8X5), ENSSOCG00000010222.1 (A0A8D0F9A6), ENSSOCG00000009229.1 (A0A8D0F9D8), ENSSOCG00000010476.1 (A0A8D0FA01), ENSSOCG00000008691.1 (A0A8D0FAL9), ENSSOCG00000009989.1 (A0A8D0FC01), ENSSOCG00000011417.1 (A0A8D0FDT6), ENSSOCG00000010844.1 (A0A8D0FDY0), ENSSOCG00000010312.1 (A0A8D0FE71), ENSSOCG00000010089.1 (A0A8D0FE99), ENSSOCG00000011789.1 (A0A8D0FED0), ENSSOCG00000010171.1 (A0A8D0FEH0), ENSSOCG00000010221.1 (A0A8D0FF54), ENSSOCG00000011264.1 (A0A8D0FFE7), ENSSOCG00000010831.1 (A0A8D0FFM2), ENSSOCG00000011271.1 (A0A8D0FGD6), ENSSOCG00000013173.1 (A0A8D0FIA2), ENSSOCG00000011714.1 (A0A8D0FIS6), ENSSOCG00000012323.1 (A0A8D0FIY4), ENSSOCG00000012425.1 (A0A8D0FKB2), ENSSOCG00000012002.1 (A0A8D0FKG9), ENSSOCG00000012282.1 (A0A8D0FLJ0), ENSSOCG00000013315.1 (A0A8D0FLY3), ENSSOCG00000013664.1 (A0A8D0FMX5), ENSSOCG00000012402.1 (A0A8D0FMY3), ENSSOCG00000013183.1 (A0A8D0FNC3), ENSSOCG00000013703.1 (A0A8D0FPF5), ENSSOCG00000013672.1 (A0A8D0FPX5), ENSSOCG00000015054.1 (A0A8D0FQ82), ENSSOCG00000014990.1 (A0A8D0FQG1), ENSSOCG00000013366.1 (A0A8D0FR30), ENSSOCG00000015599.1 (A0A8D0FS73), ENSSOCG00000013795.1 (A0A8D0FSE3), ENSSOCG00000015550.1 (A0A8D0FU83), ENSSOCG00000014346.1 (A0A8D0FUE0), ENSSOCG00000014338.1 (A0A8D0FUF0), ENSSOCG00000014465.1 (A0A8D0FUQ3), ENSSOCG00000016366.1 (A0A8D0FWS4), ENSSOCG00000016399.1 (A0A8D0FY22), ENSSOCG00000016156.1 (A0A8D0FYE3), ENSSOCG00000016329.1 (A0A8D0FZ24), ENSSOCG00000016120.1 (A0A8D0FZ56), ENSSOCG00000016869.1 (A0A8D0G0G9), ENSSOCG00000016323.1 (A0A8D0G113), ENSSOCG00000016795.1 (A0A8D0G289), ENSSOCG00000000783.1 (A0A8D0KQD1), ENSSOCG00000001222.1 (A0A8D0KQM4), ENSSOCG00000004183.1 (A0A8D0KS13), ENSSOCG00000005858.1 (A0A8D0KT37), ENSSOCG00000008529.1 (A0A8D0KV94), ENSSOCG00000009493.1 (A0A8D0KVE4), ENSSOCG00000011491.1 (A0A8D0KWQ9), ENSSOCG00000011529.1 (A0A8D0KX78), ENSSOCG00000012343.1 (A0A8D0KXR6), ENSSOCG00000012519.1 (A0A8D0KXU6), ENSSOCG00000013589.1 (A0A8D0KY15), ENSSOCG00000014008.1 (A0A8D0KYD5), ENSSOCG00000016283.1 (A0A8D0KZZ2), ENSSOCG00000016748.1 (A0A8D0L060), ENSSOCG00000016877.1 (A0A8D0L093)

Pathway: protein ubiquitination (protein modification) in Strix occidentalis caurina.
